A KEGG organism pathway
Organism: Pongo abelii (Sumatran orangutan) (Eukaryotes > Animals > Mammals > Primates)
Derived from the reference map by orthology, which does not show that the pathway is active here.

[Reaction sequence 1]
(1) Dolichyl phosphate => N-Acetyl-D-glucosaminyldiphosphodolichol. UDP-N-acetyl-alpha-D-glucosamine + Dolichyl phosphate <=> UMP + N-Acetyl-D-glucosaminyldiphosphodolichol (R05969, EC 2.7.8.15). Catalysed by UDP-N-acetylglucosamine--dolichyl-phosphate N-acetylglucosaminephosphotransferase: DPAGT1 (100447980).
(2) N-Acetyl-D-glucosaminyldiphosphodolichol => N,N'-Chitobiosyldiphosphodolichol. UDP-N-acetyl-D-glucosamine + N-Acetyl-D-glucosaminyldiphosphodolichol <=> UDP + N,N'-Chitobiosyldiphosphodolichol (R05970, EC 2.4.1.141). Catalysed by beta-1,4-N-acetylglucosaminyltransferase: ALG13 (100436390); beta-1,4-N-acetylglucosaminyltransferase: ALG14 (100455462).
(3) N,N'-Chitobiosyldiphosphodolichol => (GlcNAc)2 (Man)1 (PP-Dol)1. GDP-D-mannose + N,N'-Chitobiosyldiphosphodolichol <=> GDP + G00003 (R05972, EC 2.4.1.142). Catalysed by beta-1,4-mannosyltransferase: ALG1 (100173370), 100431263, 129047631, 129060824.
(4) (GlcNAc)2 (Man)1 (PP-Dol)1 => (GlcNAc)2 (Man)2 (PP-Dol)1. GDP-D-mannose + G00003 <=> GDP + G00004 (R05973, EC 2.4.1.132). Catalysed by alpha-1,3/alpha-1,6-mannosyltransferase: ALG2 (100451740).
(5) (GlcNAc)2 (Man)2 (PP-Dol)1 => (GlcNAc)2 (Man)3 (PP-Dol)1. GDP-D-mannose + G00004 <=> GDP + G00005 (R06238, EC 2.4.1.257). Catalysed by alpha-1,3/alpha-1,6-mannosyltransferase: ALG2.
(6) (GlcNAc)2 (Man)3 (PP-Dol)1 => (GlcNAc)2 (Man)4 (PP-Dol)1. G00005 + GDP-D-mannose <=> G10526 + GDP (R06127, EC 2.4.1.131). Catalysed by alpha-1,2-mannosyltransferase: ALG11 (100173205).
(7) (GlcNAc)2 (Man)4 (PP-Dol)1 => (GlcNAc)2 (Man)5 (PP-Dol)1. G10526 + GDP-D-mannose <=> G00006 + GDP (R06128, EC 2.4.1.131). Catalysed by alpha-1,2-mannosyltransferase: ALG11.
(8) (GlcNAc)2 (Man)5 (PP-Dol)1 => (GlcNAc)2 (Man)6 (PP-Dol)1. Dolichyl phosphate D-mannose + G00006 <=> Dolichyl phosphate + G10595 (R06258, EC 2.4.1.258). Catalysed by alpha-1,3-mannosyltransferase: ALG3 (100448751).
(9) (GlcNAc)2 (Man)6 (PP-Dol)1 => (GlcNAc)2 (Man)7 (PP-Dol)1. Dolichyl phosphate D-mannose + G10595 <=> Dolichyl phosphate + G10596 (R06259, EC 2.4.1.259). Catalysed by alpha-1,2-mannosyltransferase: ALG9 (100460794).
(10) (GlcNAc)2 (Man)7 (PP-Dol)1 => (GlcNAc)2 (Man)8 (PP-Dol)1. Dolichyl phosphate D-mannose + G10596 <=> Dolichyl phosphate + G10597 (R06260, EC 2.4.1.260). Catalysed by alpha-1,6-mannosyltransferase: ALG12 (100431368).
(11) (GlcNAc)2 (Man)8 (PP-Dol)1 => (GlcNAc)2 (Man)9 (PP-Dol)1. Dolichyl phosphate D-mannose + G10597 <=> Dolichyl phosphate + G00007 (R06261, EC 2.4.1.261). Catalysed by alpha-1,2-mannosyltransferase: ALG9.
(12) From the substrate of step 1: Dolichyl phosphate => Dolichyl beta-D-glucosyl phosphate. UDP-glucose + Dolichyl phosphate <=> UDP + Dolichyl beta-D-glucosyl phosphate (R01005, EC 2.4.1.117). Catalysed by dolichyl-phosphate beta-glucosyltransferase: ALG5 (100446264).
(13) Dolichyl beta-D-glucosyl phosphate + (GlcNAc)2 (Man)9 (PP-Dol)1 => (Glc)1 (GlcNAc)2 (Man)9 (PP-Dol)1. Dolichyl D-glucosyl phosphate + G00007 <=> Dolichyl phosphate + G10598 (R06262, EC 2.4.1.267). Catalysed by alpha-1,3-glucosyltransferase: ALG6 (100174089).
(14) (Glc)1 (GlcNAc)2 (Man)9 (PP-Dol)1 => (Glc)2 (GlcNAc)2 (Man)9 (PP-Dol)1. Dolichyl D-glucosyl phosphate + G10598 <=> Dolichyl phosphate + G10599 (R06263, EC 2.4.1.265). Catalysed by alpha-1,3-glucosyltransferase: ALG8 (100172957).
(15) (Glc)2 (GlcNAc)2 (Man)9 (PP-Dol)1 => (Glc)3 (GlcNAc)2 (Man)9 (PP-Dol)1. Dolichyl D-glucosyl phosphate + G10599 <=> Dolichyl phosphate + G00008 (R06264, EC 2.4.1.256). Catalysed by alpha-1,2-glucosyltransferase: ALG10 (100459566), ALG10B (100462149).

[Reaction sequence 2]
(1) (GlcNAc)3 (Man)5 (Asn)1 => (GlcNAc)3 (Man)3 (Asn)1. G00013 + 2 H2O <=> G00014 + 2 alpha-D-Mannose (R05984, EC 3.2.1.114). Catalysed by alpha-mannosidase II: MAN2A2 (100449341), MAN2A1 (100455258).
(2) (GlcNAc)3 (Man)3 (Asn)1 => (GlcNAc)4 (Man)3 (Asn)1. UDP-N-acetyl-D-glucosamine + G00014 <=> UDP + G00015 (R05985, EC 2.4.1.143). Catalysed by alpha-1,6-mannosyl-glycoprotein beta-1,2-N-acetylglucosaminyltransferase: MGAT2 (100460559).
(3) (GlcNAc)4 (Man)3 (Asn)1 => (GlcNAc)5 (Man)3 (Asn)1. UDP-N-acetyl-D-glucosamine + G00015 <=> UDP + G00019 (R05986, EC 2.4.1.144). Catalysed by beta-1,4-mannosyl-glycoprotein beta-1,4-N-acetylglucosaminyltransferase: MGAT3 (100461728).
(4) From the product of step 2: (GlcNAc)4 (Man)3 (Asn)1 => (GlcNAc)5 (Man)3 (Asn)1. UDP-N-acetyl-D-glucosamine + G00015 <=> UDP + G00020 (R05987, EC 2.4.1.145). Catalysed by alpha-1,3-mannosylglycoprotein beta-1,4-N-acetylglucosaminyltransferase A/B: MGAT4A (100190826), MGAT4B (100457326), MGAT4D (100938596).
(5) (GlcNAc)5 (Man)3 (Asn)1 => (GlcNAc)6 (Man)3 (Asn)1. UDP-N-acetyl-D-glucosamine + G00020 <=> UDP + G00021 (R05991, EC 2.4.1.155). Catalysed by alpha-1,3(6)-mannosylglycoprotein beta-1,6-N-acetyl-glucosaminyltransferase: MGAT5 (100445523); mannosyl alpha-1,6-glycoprotein beta-1,6-N-acetyl-glucosaminyltransferase, isozyme B: MGAT5B (103892903).
(6) (GlcNAc)6 (Man)3 (Asn)1 => (GlcNAc)7 (Man)3 (Asn)1. UDP-N-acetyl-D-glucosamine + G00021 <=> UDP + G00022 (R05992, EC 2.4.1.201). Catalysed by alpha-1,3-mannosylglycoprotein beta-1,4-N-acetylglucosaminyltransferase C: MGAT4C (100455323), 129048348.
(7) From the product of step 2: (GlcNAc)4 (Man)3 (Asn)1 => Core fucose. GDP-L-fucose + G00015 <=> GDP + Core fucose (R05988, EC 2.4.1.68). Catalysed by glycoprotein 6-alpha-L-fucosyltransferase: FUT8 (100437943).
(8) Core fucose => (Gal)2 (GlcNAc)4 (LFuc)1 (Man)3 (Asn)1. 2 UDP-D-galactose + Core fucose <=> 2 UDP + G00017 (R05989, EC 2.4.1.38). Catalysed by beta-1,4-galactosyltransferase 1: B4GALT1 (100438031); beta-1,4-galactosyltransferase 2: B4GALT2 (100437696); beta-1,4-galactosyltransferase 3: B4GALT3 (100174763), 100442932.
(9) (Gal)2 (GlcNAc)4 (LFuc)1 (Man)3 (Asn)1 => DS 3. 2 CMP-N-acetylneuraminate + G00017 <=> 2 CMP + DS 3 (R05990, EC 2.4.3.1). Catalysed by beta-galactoside alpha-2,6-sialyltransferase (sialyltransferase 1): ST6GAL1 (100174088).

[Reaction sequence 3]
(1) (Glc)3 (GlcNAc)2 (Man)9 (Asn)1 => (Glc)2 (GlcNAc)2 (Man)9 (Asn)1. H2O + G00009 <=> beta-D-Glucose + G00171 (R05979, EC 3.2.1.106). Catalysed by mannosyl-oligosaccharide glucosidase: MOGS (100456318).
(2) (Glc)2 (GlcNAc)2 (Man)9 (Asn)1 => (Glc)1 (GlcNAc)2 (Man)9 (Asn)1. H2O + G00171 <=> D-Glucose + G00010 (R05980, EC 3.2.1.207). Catalysed by mannosyl-oligosaccharide alpha-1,3-glucosidase: GANAB (100454098).
(3) (Glc)1 (GlcNAc)2 (Man)9 (Asn)1 => (GlcNAc)2 (Man)9 (Asn)1. H2O + G00010 <=> D-Glucose + G00011 (R05981, EC 3.2.1.207). Catalysed by mannosyl-oligosaccharide alpha-1,3-glucosidase: GANAB.
(4) (GlcNAc)2 (Man)9 (Asn)1 => (GlcNAc)2 (Man)8 (Asn)1. H2O + G00011 <=> D-Mannose + G10694 (R06722, EC 3.2.1.209). Catalysed by endoplasmic reticulum Man9GlcNAc2 1,2-alpha-mannosidase: MAN1B1 (100432279).
(5) (GlcNAc)2 (Man)8 (Asn)1 => (GlcNAc)2 (Man)5 (Asn)1. G10694 + 3 H2O <=> G00012 + 3 D-Mannose (R12479, EC 3.2.1.113). Catalysed by mannosyl-oligosaccharide alpha-1,2-mannosidase: MAN1A1 (100434522), MAN1C1 (100439526), MAN1A2 (100459953).

[Further reactions]
* (Glc)3 (GlcNAc)2 (Man)9 (PP-Dol)1 + Protein asparagine => Dolichyl diphosphate + (Glc)3 (GlcNAc)2 (Man)9 (Asn)1. Protein asparagine + G00008 <=> Dolichyl diphosphate + G00009 (R05976, EC 2.4.99.18). Catalysed by dolichyl-diphosphooligosaccharide---protein glycosyltransferase subunit 4: OST4 (100448501); dolichyl-diphosphooligosaccharide---protein glycosyltransferase: STT3A (100174363), STT3B (100457422); dolichyl-diphosphooligosaccharide---protein glycosyltransferase subunit 1 (ribophorin I): RPN1 (100171515); dolichyl-diphosphooligosaccharide---protein glycosyltransferase subunit 2 (ribophorin II): RPN2 (100189691); dolichyl-diphosphooligosaccharide---protein glycosyltransferase subunit DAD1/OST2: DAD1 (100172455); dolichyl-diphosphooligosaccharide---protein glycosyltransferase subunit DDOST/WBP1: DDOST (100174718); dolichyl-diphosphooligosaccharide---protein glycosyltransferase subunit MAGT1/TUSC3: MAGT1 (100171802), 100439898, TUSC3 (100458676); oligosaccharyltransferase complex subunit OSTC: 100434110, 100454252, 100459887, OSTC (100939044), 129047791, 129051109; transmembrane protein 258: TMEM258 (100436545); dolichyl-diphosphooligosaccharide--protein glycosyltransferase subunit KCP2: KRTCAP2 (100446392).
* Dolichol => Dolichyl phosphate. CTP + Dolichol <=> CDP + Dolichyl phosphate (R01018, EC 2.7.1.108). Catalysed by dolichol kinase: DOLK (100294666).
* GDP-mannose + Dolichyl phosphate => Dolichyl phosphate D-mannose. GDP-mannose + Dolichyl phosphate <=> GDP + Dolichyl phosphate D-mannose (R01009, EC 2.4.1.83). Catalysed by dolichol-phosphate mannosyltransferase: DPM1 (100447907); dolichol phosphate-mannose biosynthesis regulatory protein: DPM2 (100441080); dolichol-phosphate mannosyltransferase subunit 3: DPM3 (100173120).
* (GlcNAc)2 (Man)5 (Asn)1 => (GlcNAc)3 (Man)5 (Asn)1. UDP-N-acetyl-D-glucosamine + G00012 <=> UDP + G00013 (R05983, EC 2.4.1.101). Catalysed by alpha-1,3-mannosyl-glycoprotein beta-1,2-N-acetylglucosaminyltransferase: MGAT1 (100172524).
* Dolichyl diphosphate => Dolichyl phosphate. Dolichyl diphosphate + H2O <=> Dolichyl phosphate + Orthophosphate (R01004, EC 3.6.1.43). Catalysed by dolichyldiphosphatase: DOLPP1 (100459417).
* Polyprenol => Dolichol. Dolichol + NADP+ <=> Polyprenol + NADPH + H+ (R12299, EC 1.3.1.94). Catalysed by 3-oxo-5-alpha-steroid 4-dehydrogenase 3 / polyprenol reductase: SRD5A3 (100461714).
* Polyprenol => ditrans,polycis-Polyprenal. Polyprenol + NAD+ <=> ditrans,polycis-Polyprenal + NADH + H+ (R13402, EC 1.1.1.441). Catalysed by polyprenol dehydrogenase [NAD(P)H]: DHRSX (129047218).
* ditrans,polycis-Polyprenal => Dolichal. Dolichal + NADP+ <=> ditrans,polycis-Polyprenal + NADPH + H+ (R13444, EC 1.3.1.94). Catalysed by 3-oxo-5-alpha-steroid 4-dehydrogenase 3 / polyprenol reductase: SRD5A3.
* Dolichal => Dolichol. Dolichol + NADP+ <=> Dolichal + NADPH + H+ (R13403, EC 1.1.1.441). Catalysed by polyprenol dehydrogenase [NAD(P)H]: DHRSX.

[Interactions and regulation (reference wiring, genes placed by orthology)]
* Key: -> activation, -| inhibition, => induced expression, =| repressed expression, --- binding, -+- dissociation, ..> indirect effect, -/- lost interaction, ... state change.
* MAN1B1 is linked to MAN1A1/MAN1C1/MAN1A2 (relation type not given)
* MAN1A1/MAN1C1/MAN1A2 is linked to MGAT1 (relation type not given)

[Other genes on the map]
* ST6GAL2 (100456090): beta-galactoside alpha-2,6-sialyltransferase 2 isoform X1 [K00779; EC 2.4.3.1]

The pathway described above: N-Glycan biosynthesis - Pongo abelii (Sumatran orangutan)
KEGG pathway pon00510
Class: Metabolism > Glycan biosynthesis and metabolism

N-glycans or asparagine-linked glycans are major constituents of glycoproteins in eukaryotes. N-glycans are covalently attached to asparagine with the consensus sequence of Asn-X-Ser/Thr by an N-glycosidic bond, GlcNAc b1- Asn. Biosynthesis of N-glycans begins on the cytoplasmic face of the ER membrane with the transferase reaction of UDP-GlcNAc and the lipid-like precursor P-Dol (dolichol phosphate) to generate GlcNAc a1- PP-Dol. After sequential addition of monosaccharides by ALG glycosyltransferases, the N-glycan precursor is attached by the OST (oligosaccharyltransferase) complex to the polypeptide chain that is being synthesized and translocated through the ER membrane. The protein-bound N-glycan precursor is subsequently trimmed, extended, and modified in the ER and Golgi by a complex series of reactions catalyzed by membrane-bound glycosidases and glycosyltransferases. N-glycans thus synthesized are classified into three types: high-mannose type, complex type, and hybrid type. Defects in N-glycan biosynthesis lead to a variety of human diseases known as congenital disorders of glycosylation.

[Modules complete in this genome]
* N-glycan precursor biosynthesis (M00055)
* N-glycosylation by oligosaccharyltransferase (M00072)
* N-glycan precursor trimming (M00073)
* N-glycan biosynthesis, complex type (M00075)
